Organism: Linum usitatissimum
Source: PlantRegMap

Targets with a motif in a conserved element (96):
Lus10000336.g, Lus10000371.g, Lus10001002.g, Lus10001272.g, Lus10001540.g, Lus10001943.g, Lus10002734.g, Lus10002767.g, Lus10003293.g, Lus10003398.g, Lus10003504.g, Lus10003505.g, Lus10004305.g, Lus10004669.g, Lus10005055.g, Lus10005056.g, Lus10006174.g, Lus10006248.g, Lus10006634.g, Lus10007248.g, Lus10007444.g, Lus10007593.g, Lus10007728.g, Lus10008101.g, Lus10008496.g,
Lus10009474.g, Lus10009538.g, Lus10009792.g, Lus10009935.g, Lus10013138.g, Lus10013456.g, Lus10013528.g, Lus10014168.g, Lus10014395.g, Lus10015084.g, Lus10015293.g, Lus10015727.g, Lus10016415.g, Lus10016551.g, Lus10017238.g, Lus10017631.g, Lus10018573.g, Lus10018664.g, Lus10018878.g, Lus10019124.g, Lus10019431.g, Lus10019753.g, Lus10019765.g, Lus10020362.g, Lus10021705.g,
Lus10022546.g, Lus10024673.g, Lus10025027.g, Lus10025498.g, Lus10025965.g, Lus10026028.g, Lus10026645.g, Lus10026646.g, Lus10026938.g, Lus10027586.g, Lus10027804.g, Lus10027836.g, Lus10027928.g, Lus10028013.g, Lus10028449.g, Lus10028862.g, Lus10028954.g, Lus10029265.g, Lus10030654.g, Lus10030656.g, Lus10030657.g, Lus10031245.g, Lus10031608.g, Lus10032128.g, Lus10032214.g,
Lus10033640.g, Lus10033641.g, Lus10034477.g, Lus10035061.g, Lus10035156.g, Lus10035429.g, Lus10035634.g, Lus10035681.g, Lus10036500.g, Lus10036735.g, Lus10037057.g, Lus10037196.g, Lus10037382.g, Lus10037781.g, Lus10038608.g, Lus10038626.g, Lus10039804.g, Lus10041258.g, Lus10041902.g, Lus10042958.g, Lus10043287.g

Regulon: Lus10040447.g targets
